AMP biosynthesis via de novo pathway in Ectothiorhodosinus mongolicus

Class: Purine metabolism. Proteins placed by automatic annotation (unreviewed entries).

Sub-pathway: AMP from IMP
Step 1 of 2: adenylosuccinate synthase (EC 6.3.4.4). Genes: purA (SAMN05216526_1624, A0A1R3W432)
  IMP + L-aspartate + GTP = N(6)-(1,2-dicarboxyethyl)-AMP + GDP + phosphate + 2 H(+) [RHEA:15753]
Step 2 of 2: adenylosuccinate lyase (EC 4.3.2.2). Genes: SAMN05216526_0218 (A0A1R3VP91)
  N(6)-(1,2-dicarboxyethyl)-AMP = fumarate + AMP [RHEA:16853]
  (2S)-2-[5-amino-1-(5-phospho-beta-D-ribosyl)imidazole-4-carboxamido]succinate = 5-amino-1-(5-phospho-beta-D-ribosyl)imidazole-4-carboxamide + fumarate [RHEA:23920]
